Organism: Gossypium tomentosum. Proteins placed by automatic annotation (unreviewed entries).

Sub-pathway: dimethylallyl diphosphate from isopentenyl diphosphate
Step 1 of 1: isopentenyl-diphosphate Delta-isomerase (EC 5.3.3.2). Genes: ES332_D08G282500v1 (A0A5D2K0F8), ES332_A08G267500v1 (A0A5D2PMS9)
  isopentenyl diphosphate = dimethylallyl diphosphate [RHEA:23284]

Pathway: dimethylallyl diphosphate biosynthesis (isoprenoid biosynthesis) in Gossypium tomentosum.
